Carbohydrate-active enzymes of one genome, by CAZy family (locus or protein name [GenBank protein]).
Glycoside Hydrolases (GH) in 116 proteins; GlycosylTransferases (GT) in 45 proteins; Polysaccharide Lyases (PL) in 24 proteins; Carbohydrate Esterases (CE) in 15 proteins; Carbohydrate-Binding Modules (CBM) in 25 proteins

GH2 (11): MRC7_07680 [BFW49034.1]; MRC7_07800 [BFW49046.1]; MRC7_04710 [BFW48737.1]; MRC7_08310 [BFW49097.1]; MRC7_02220 [BFW48488.1]; MRC7_10940 (LacZ) [BFW49360.1]; MRC7_26550 [BFW50921.1]; MRC7_32590 [BFW51525.1]; MRC7_12900 (Galb_2) [BFW49556.1]; MRC7_05390 (Galb_1) [BFW48805.1]; MRC7_22160 (Galb_3) [BFW50482.1]
GH2+CBM57 (1): MRC7_07670 [BFW49033.1]
GH2+CBM62 (1): MRC7_20820 (fragment) [BFW50348.1]
GH3 (2): MRC7_07400 [BFW49006.1]; MRC7_30220 [BFW51288.1]
GH8+CE20 (1): MRC7_05430 [BFW48809.1]
GH13 (1): MRC7_26020 [BFW50868.1]
GH16 (2): MRC7_10780 [BFW49344.1]; MRC7_13380 [BFW49604.1]
GH17 (1): MRC7_13440 [BFW49610.1]
GH20 (1): MRC7_05010 [BFW48767.1]
GH23 (1): MRC7_16180 [BFW49884.1]
GH27 (2): MRC7_06840 [BFW48950.1]; MRC7_28240 [BFW51090.1]
GH28 (7): MRC7_18730 [BFW50139.1]; MRC7_30050 [BFW51271.1]; MRC7_08600 (Pelb_1) [BFW49126.1]; MRC7_30040 (Pelb_2) [BFW51270.1]; MRC7_18200 [BFW50086.1]; MRC7_18190 [BFW50085.1]; MRC7_30030 [BFW51269.1]
GH29 (2): MRC7_24780 [BFW50744.1]; MRC7_34000 [BFW51666.1]
GH29+CBM108+CBM108 (1): MRC7_08460 [BFW49112.1]
GH30 (3): MRC7_10880 [BFW49354.1]; MRC7_04680 [BFW48734.1]; MRC7_05360 [BFW48802.1]
GH31 (2): MRC7_06280 [BFW48894.1]; MRC7_06270 [BFW48893.1]
GH33 (1): MRC7_08780 [BFW49144.1]
GH35 (1): MRC7_32580 [BFW51524.1]
GH35+CBM32 (1): MRC7_17170 [BFW49983.1]
GH36 (2): MRC7_20770 [BFW50343.1]; MRC7_26630 [BFW50929.1]
GH39 (2): MRC7_28250 [BFW51091.1]; MRC7_22810 [BFW50547.1]
GH42 (2): MRC7_01120 [BFW48378.1]; MRC7_07740 [BFW49040.1]
GH43 (11): MRC7_10840 [BFW49350.1]; MRC7_20780 [BFW50344.1]; MRC7_26230 [BFW50889.1]; MRC7_05450 [BFW48811.1]; MRC7_26220 [BFW50888.1]; MRC7_24790 [BFW50745.1]; MRC7_28300 [BFW51096.1]; MRC7_19850 [BFW50251.1]; MRC7_10850 [BFW49351.1]; MRC7_04670 [BFW48733.1]; MRC7_27180 [BFW50984.1]
GH43+CBM91 (5): MRC7_26610 [BFW50927.1]; MRC7_20790 [BFW50345.1]; MRC7_30000 [BFW51266.1]; MRC7_05420 [BFW48808.1]; MRC7_05400 [BFW48806.1]
GH43+GH43 (1): MRC7_28290 [BFW51095.1]
GH50 (1): MRC7_00200 [BFW48286.1]
GH51 (4): MRC7_33430 (AbfA) [BFW51609.1]; MRC7_04650 [BFW48731.1]; MRC7_09170 [BFW49183.1]; MRC7_04660 [BFW48732.1]
GH53 (1): MRC7_28160 [BFW51082.1]
GH77 (1): MRC7_25700 (MalQ) [BFW50836.1]
GH78 (3): MRC7_08550 [BFW49121.1]; MRC7_04690 [BFW48735.1]; MRC7_08770 [BFW49143.1]
GH88 (1): MRC7_01610 [BFW48427.1]
GH95 (8): MRC7_08470 [BFW49113.1]; MRC7_20810 [BFW50347.1]; MRC7_20840 [BFW50350.1]; MRC7_30090 [BFW51275.1]; MRC7_30070 [BFW51273.1]; MRC7_01100 [BFW48376.1]; MRC7_20830 [BFW50349.1]; MRC7_07830 [BFW49049.1]
GH97 (2): MRC7_19910 [BFW50257.1]; MRC7_33140 [BFW51580.1]
GH105 (2): MRC7_24770 [BFW50743.1]; MRC7_08590 [BFW49125.1]
GH105+CBM35 (1): MRC7_10810 [BFW49347.1]
GH105+GH28 (1): MRC7_27410 [BFW51007.1]
GH106 (1): MRC7_08480 [BFW49114.1]
GH115 (2): MRC7_05380 [BFW48804.1]; MRC7_22180 [BFW50484.1]
GH127 (2): MRC7_02500 [BFW48516.1]; MRC7_08620 [BFW49128.1]
GH128 (2): MRC7_05490 [BFW48815.1]; MRC7_10890 [BFW49355.1]
GH137 (1): MRC7_07820 [BFW49048.1]
GH138 (1): MRC7_07650 [BFW49031.1]
GH141 (1): MRC7_07730 [BFW49039.1]
GH142 (1): MRC7_07580 [BFW49024.1]
GH143 (1): MRC7_07630 [BFW49029.1]
GH144 (1): MRC7_03210 [BFW48587.1]
GH146 (2): MRC7_04700 [BFW48736.1]; MRC7_26600 [BFW50926.1]
GH149 (1): MRC7_13410 [BFW49607.1]
GH158 (2): MRC7_13400 [BFW49606.1]; MRC7_13420 [BFW49608.1]
GH159 (1): MRC7_22130 [BFW50479.1]
GH171 (1): MRC7_15300 [BFW49796.1]
GH175 (1): MRC7_22140 [BFW50480.1]
GH186 (1): MRC7_16390 [BFW49905.1]
GT1 (1): MRC7_26180 [BFW50884.1]
GT2 (12): MRC7_33240 [BFW51590.1]; MRC7_16410 [BFW49907.1]; MRC7_12720 [BFW49538.1]; MRC7_23790 [BFW50645.1]; MRC7_33640 [BFW51630.1]; MRC7_25090 [BFW50775.1]; MRC7_33660 [BFW51632.1]; MRC7_25120 [BFW50778.1]; MRC7_05970 [BFW48863.1]; MRC7_21270 [BFW50393.1]; MRC7_24910 [BFW50757.1]; MRC7_33710 [BFW51637.1]
GT4 (13): MRC7_15850 [BFW49851.1]; MRC7_24970 [BFW50763.1]; MRC7_25220 [BFW50788.1]; MRC7_17620 [BFW50028.1]; MRC7_28400 [BFW51106.1]; MRC7_25050 [BFW50771.1]; MRC7_28490 [BFW51115.1]; MRC7_24960 [BFW50762.1]; MRC7_25020 [BFW50768.1]; MRC7_29510 [BFW51217.1]; MRC7_24930 [BFW50759.1]; MRC7_28410 [BFW51107.1]; MRC7_24310 [BFW50697.1]
GT4+GT4 (1): MRC7_28430 [BFW51109.1]
GT5 (2): MRC7_10010 (Glga_1) [BFW49267.1]; MRC7_19050 (Glga_2) [BFW50171.1]
GT19 (1): MRC7_33460 (LpxB) [BFW51612.1]
GT26 (1): MRC7_28200 [BFW51086.1]
GT28 (1): MRC7_31120 (MurG) [BFW51378.1]
GT30 (1): MRC7_20470 [BFW50313.1]
GT35 (1): MRC7_25830 [BFW50849.1]
GT41 (1): MRC7_23630 [BFW50629.1]
GT61 (1): MRC7_27140 [BFW50980.1]
GT83 (1): MRC7_12740 [BFW49540.1]
GT105 (1): MRC7_31390 [BFW51405.1]
GT119 (2): MRC7_31110 (FtsW) [BFW51377.1]; MRC7_01880 (RodA) [BFW48454.1]
GTnc (5): MRC7_24990 [BFW50765.1]; MRC7_25040 [BFW50770.1]; MRC7_23720 [BFW50638.1]; MRC7_17650 (fragment) [BFW50031.1]; MRC7_28450 (fragment) [BFW51111.1]
PL1 (7): MRC7_08730 [BFW49139.1]; MRC7_17450 [BFW50011.1]; MRC7_08720 [BFW49138.1]; MRC7_08580 [BFW49124.1]; MRC7_18710 [BFW50137.1]; MRC7_08750 [BFW49141.1]; MRC7_18760 [BFW50142.1]
PL1+CBM35 (1): MRC7_08740 [BFW49140.1]
PL4 (1): MRC7_09290 [BFW49195.1]
PL9 (3): MRC7_18530 [BFW50119.1]; MRC7_28860 [BFW51152.1]; MRC7_06020 [BFW48868.1]
PL10 (3): MRC7_27190 [BFW50985.1]; MRC7_08570 (Pela_1) [BFW49123.1]; MRC7_27430 (Pela_2) [BFW51009.1]
PL11 (5): MRC7_01110 (Rhgw_1) [BFW48377.1]; MRC7_27210 (Rhgw_2) [BFW50987.1]; MRC7_02210 [BFW48487.1]; MRC7_21860 [BFW50452.1]; MRC7_18220 [BFW50088.1]
PL22 (1): MRC7_29760 [BFW51242.1]
PL26 (1): MRC7_17200 [BFW49986.1]
PL42 (2): MRC7_10860 [BFW49352.1]; MRC7_10930 [BFW49359.1]
CE7 (1): MRC7_03250 [BFW48591.1]
CE8 (3): MRC7_30080 [BFW51274.1]; MRC7_18770 [BFW50143.1]; MRC7_00640 [BFW48330.1]
CE11 (1): MRC7_30430 [BFW51309.1]
CE12 (3): MRC7_17180 [BFW49984.1]; MRC7_29770 [BFW51243.1]; MRC7_29750 [BFW51241.1]
CE12+CE8 (2): MRC7_30060 [BFW51272.1]; MRC7_27440 [BFW51010.1]
CE20 (1): MRC7_10030 [BFW49269.1]
CEnc+GH43 (1): MRC7_05410 [BFW48807.1]
CBM48+GH13 (1): MRC7_24750 (GlgB) [BFW50741.1]
CBM50 (5): MRC7_31760 [BFW51442.1]; MRC7_03120 [BFW48578.1]; MRC7_07950 [BFW49061.1]; MRC7_13990 [BFW49665.1]; MRC7_28100 [BFW51076.1]
CBM50+CBM50+CBM50 (1): MRC7_31100 [BFW51376.1]
CBM67 (1): MRC7_06870 [BFW48953.1]
CBM67+GH78 (1): MRC7_18210 [BFW50087.1]
CBM108+CBM32 (1): MRC7_21030 [BFW50369.1]
CBM108+CBM32+CBM13 (1): MRC7_20990 [BFW50365.1]

Together, these records describe Opitutaceae bacterium MRC-7.